A KEGG organism pathway
Organism: Tessaracoccus sp. T2.5-30 (Prokaryotes > Bacteria > Actinomycetota > Tessaracoccus)
Projected from a reference pathway through KEGG orthologs, so not all of it need apply to this organism.

## Reaction sequence 1
1) UDP-glucose <=> UDP-alpha-D-galactose (R00291, EC 5.1.3.2). Catalysed by UDP-glucose 4-epimerase: BKM78_07285.
2) UDP-alpha-D-galactose <=> UDP-alpha-D-galactofuranose (R00505, EC 5.4.99.9). Catalysed by UDP-galactopyranose mutase: BKM78_05395.

## Reaction sequence 2 (genes listed for only part of it)
1) D-Galactose <=> alpha-D-Galactose (R10619, EC 5.1.3.3). Catalysed by aldose 1-epimerase: BKM78_01895.
2) alpha-D-Galactose => alpha-D-Galactose 1-phosphate. ATP + alpha-D-Galactose <=> ADP + alpha-D-Galactose 1-phosphate (R01092, EC 2.7.1.6). Catalysed by galactokinase: BKM78_01460, BKM78_11700.
3) alpha-D-Galactose 1-phosphate + UDP-glucose <=> UDP-alpha-D-galactose + D-Glucose 1-phosphate. Reaction R00955. No gene is listed for this step.
4) UDP-alpha-D-galactose <=> UDP-glucose. Reaction R00291 (BKM78_07285), as in step 1 of reaction sequence 1.

## Further reactions
- D-Tagatose 6-phosphate <=> D-Tagatose 1,6-bisphosphate. D-Tagatose 6-phosphate + ATP <=> D-Tagatose 1,6-bisphosphate + ADP (R03236, EC 2.7.1.11). Catalysed by 6-phosphofructokinase 1: BKM78_14790; ATP-dependent phosphofructokinase / diphosphate-dependent phosphofructokinase: BKM78_10280.
- D-Tagatose 6-phosphate <=> D-Tagatose 1,6-bisphosphate. CTP + D-Tagatose 6-phosphate <=> CDP + D-Tagatose 1,6-bisphosphate (R03237, EC 2.7.1.11). Catalysed by 6-phosphofructokinase 1: BKM78_14790.
- D-Tagatose 6-phosphate <=> D-Tagatose 1,6-bisphosphate. UTP + D-Tagatose 6-phosphate <=> UDP + D-Tagatose 1,6-bisphosphate (R03238, EC 2.7.1.11). Catalysed by 6-phosphofructokinase 1: BKM78_14790.
- D-Tagatose 6-phosphate <=> D-Tagatose 1,6-bisphosphate. ITP + D-Tagatose 6-phosphate <=> IDP + D-Tagatose 1,6-bisphosphate (R03239, EC 2.7.1.11). Catalysed by 6-phosphofructokinase 1: BKM78_14790.
- D-Galactose <=> D-Tagatose (R13545, EC 5.3.1.4). Catalysed by L-arabinose isomerase: BKM78_03560, BKM78_05855.
- Lactose => alpha-D-Glucose + D-Galactose. Lactose + H2O <=> alpha-D-Glucose + D-Galactose (R01678, EC 3.2.1.23). Catalysed by beta-galactosidase: BKM78_06820, BKM78_07505; evolved beta-galactosidase subunit alpha: BKM78_09170; evolved beta-galactosidase subunit beta: BKM78_09175.
- alpha-D-Glucose <=> alpha-D-Glucose 6-phosphate. ATP + alpha-D-Glucose <=> ADP + alpha-D-Glucose 6-phosphate (R01786, EC 2.7.1.2). Catalysed by glucokinase: BKM78_09975, BKM78_13840.
- Galactan => D-Galactose. Galactan + H2O <=> D-Galactose + Galactan (R01105, EC 3.2.1.23). Catalysed by beta-galactosidase: BKM78_06820, BKM78_07505; beta-galactosidase: BKM78_00460, BKM78_10005.
- alpha-D-Galactosyl-(1->3)-1D-myo-inositol <=> D-Galactose + myo-Inositol. alpha-D-Galactosyl-(1->3)-1D-myo-inositol + H2O <=> myo-Inositol + D-Galactose (R01194, EC 3.2.1.22). Catalysed by alpha-galactosidase: BKM78_04855, BKM78_09895, BKM78_09915, BKM78_14165.
- Raffinose => Sucrose. Raffinose + H2O <=> D-Galactose + Sucrose (R01103, EC 3.2.1.22). Catalysed by alpha-galactosidase: BKM78_04855, BKM78_09895, BKM78_09915, BKM78_14165.
- Sucrose => D-Glucose + D-Fructose. Sucrose + H2O <=> D-Fructose + D-Glucose (R00801, EC 3.2.1.10, 3.2.1.20, 3.2.1.26). Catalysed by oligo-1,6-glucosidase: BKM78_03060, BKM78_13365; alpha-glucosidase: BKM78_08170, BKM78_11445; beta-fructofuranosidase: BKM78_03480, BKM78_14510, BKM78_14515.
- Raffinose => Melibiose. Raffinose + H2O <=> Melibiose + D-Fructose (R02410, EC 3.2.1.26). Catalysed by beta-fructofuranosidase: BKM78_03480, BKM78_14510, BKM78_14515.
- Melibiose => D-Galactose + D-Glucose. Melibiose + H2O <=> D-Galactose + D-Glucose (R01101, EC 3.2.1.22). Catalysed by alpha-galactosidase: BKM78_04855, BKM78_09895, BKM78_09915, BKM78_14165.
- Stachyose => D-Galactose + Raffinose. Stachyose + H2O <=> Raffinose + D-Galactose (R03634, EC 3.2.1.22). Catalysed by alpha-galactosidase: BKM78_04855, BKM78_09895, BKM78_09915, BKM78_14165.
- Stachyose => D-Gal alpha 1->6D-Gal alpha 1->6D-Glucose. Stachyose + H2O <=> D-Gal alpha 1->6D-Gal alpha 1->6D-Glucose + D-Fructose (R03635, EC 3.2.1.26). Catalysed by beta-fructofuranosidase: BKM78_03480, BKM78_14510, BKM78_14515.
- D-Gal alpha 1->6D-Gal alpha 1->6D-Glucose => Melibiose + D-Galactose. D-Gal alpha 1->6D-Gal alpha 1->6D-Glucose + H2O <=> D-Galactose + Melibiose (R05549, EC 3.2.1.22). Catalysed by alpha-galactosidase: BKM78_04855, BKM78_09895, BKM78_09915, BKM78_14165.
- D-Glucose 1-phosphate <=> UDP-glucose. UTP + D-Glucose 1-phosphate <=> Diphosphate + UDP-glucose (R00289, EC 2.7.7.9). Catalysed by UTP--glucose-1-phosphate uridylyltransferase: BKM78_05035.
- D-Glucose 1-phosphate <=> alpha-D-Glucose 6-phosphate (R00959, EC 5.4.2.2). Catalysed by phosphoglucomutase: BKM78_01280.
- 3-beta-D-Galactosyl-sn-glycerol <=> Glycerol + D-Galactose. 3-beta-D-Galactosyl-sn-glycerol + H2O <=> D-Galactose + Glycerol (R01104, EC 3.2.1.22). Catalysed by alpha-galactosidase: BKM78_04855, BKM78_09895, BKM78_09915, BKM78_14165.
- Epimelibiose <=> D-Mannose + D-Galactose. Epimelibiose + H2O <=> D-Mannose + D-Galactose (R01329, EC 3.2.1.22). Catalysed by alpha-galactosidase: BKM78_04855, BKM78_09895, BKM78_09915, BKM78_14165.
- Melibiitol <=> D-Sorbitol + D-Galactose. Melibiitol + H2O <=> D-Sorbitol + D-Galactose (R02926, EC 3.2.1.22). Catalysed by alpha-galactosidase: BKM78_04855, BKM78_09895, BKM78_09915, BKM78_14165.

Name of this pathway: Galactose metabolism - Tessaracoccus sp. T2.5-30
KEGG pathway tez00052
Class: Metabolism > Carbohydrate metabolism

## Modules complete in this genome
- UDP-Galf biosynthesis, UDP-Glc => UDP-Galf (M01004)
